Fatty acid beta-oxidation in Sulfurifustis variabilis

Class: Lipid metabolism. Proteins placed by automatic annotation (unreviewed entries).

Member: long-chain-acyl-CoA dehydrogenase (EC 1.3.8.8); medium-chain acyl-CoA dehydrogenase (EC 1.3.8.7). Genes: SVA_3858 (A0A1C7AG14)
  a long-chain 2,3-saturated fatty acyl-CoA + oxidized [electron-transfer flavoprotein] + H(+) = a long-chain (2E)-enoyl-CoA + reduced [electron-transfer flavoprotein] [RHEA:17721]
  a medium-chain 2,3-saturated fatty acyl-CoA + oxidized [electron-transfer flavoprotein] + H(+) = a medium-chain (2E)-enoyl-CoA + reduced [electron-transfer flavoprotein] [RHEA:14477]
Member: 3-hydroxyacyl-CoA dehydrogenase (EC 1.1.1.35). Genes: SVA_3856 (A0A1C7AG13)
  a (3S)-3-hydroxyacyl-CoA + NAD(+) = a 3-oxoacyl-CoA + NADH + H(+) [RHEA:22432]
